# Cytoskeleton in muscle cells - Ochotona princeps (American pika)
KEGG pathway opi04820
Organism: Ochotona princeps (American pika) (Eukaryotes > Animals > Mammals > Lagomorpha)
Genes are placed on KEGG's reference pathway by orthology. The organism may not use every step.
Class: Cellular Processes > Cell motility

Genes
- AMPD2 (101524692): AMP deaminase 2 isoform X1 [K01490; EC 3.5.4.6]
- AMPD3 (101528426): AMP deaminase 3 [K01490; EC 3.5.4.6]
- AMPD1 (101529928): AMP deaminase 1 isoform X2 [K01490; EC 3.5.4.6]
- ATP1A1 (101525499): sodium/potassium-transporting ATPase subunit alpha-1 isoform X1 [K01539; EC 7.2.2.13]
- ATP1A3 (101527265): sodium/potassium-transporting ATPase subunit alpha-3 isoform X1 [K01539; EC 7.2.2.13]
- ATP1A2 (101529459): sodium/potassium-transporting ATPase subunit alpha-2 isoform X1 [K01539; EC 7.2.2.13]
- 101529874: sodium/potassium-transporting ATPase subunit alpha-4 [K01539; EC 7.2.2.13]
- ATP1B3 (101519981): sodium/potassium-transporting ATPase subunit beta-3 [K01540]
- ATP1B4 (101526976): protein ATP1B4 isoform X1 [K01540]
- ATP1B2 (101528092): sodium/potassium-transporting ATPase subunit beta-2 [K01540]
- ATP1B1 (101531594): sodium/potassium-transporting ATPase subunit beta-1 [K01540]
- ENO2 (101517104): gamma-enolase [K01689; EC 4.2.1.11]
- 101520871: LOW QUALITY PROTEIN: alpha-enolase-like [K01689; EC 4.2.1.11]
- ENO3 (101523073): beta-enolase isoform X2 [K01689; EC 4.2.1.11]
- ENO1 (101535241): alpha-enolase [K01689; EC 4.2.1.11]
- FMN2 (101528921): formin 2 [K02184]
- DAAM1 (101526519): disheveled-associated activator of morphogenesis 1 [K04512]
- DAAM2 (101530214): disheveled-associated activator of morphogenesis 2 isoform X1 [K04512]
- COMP (101521997): cartilage oligomeric matrix protein [K04659]
- THBS4 (101523524): thrombospondin-4 [K04659]
- THBS2 (101529159): thrombospondin-2 [K04659]
- THBS3 (101532148): thrombospondin-3 isoform X1 [K04659]
- DCN (101536574): decorin isoform X2 [K04660]
- LAMA1 (101521451): laminin subunit alpha-1 [K05637]
- LAMA2 (101523287): laminin subunit alpha-2 [K05637]
- ACTG1 (101518086): actin, cytoplasmic 2 [K05692]
- ACTB (101525072): actin, cytoplasmic 1 [K05692]
- VCL (101529934): vinculin isoform X1 [K05700]
- FN1 (101524206): fibronectin isoform X1 [K05717]
- ITGB1 (101516514): integrin beta-1 [K05719]
- 101532669: LOW QUALITY PROTEIN: integrin beta-1-like [K05719]
- MYL1 (101528358): myosin light chain 1 [K05738]
- DIAPH1 (101526160): protein diaphanous homolog 1 isoform X1 [K05740]
- DIAPH2 (101534323): protein diaphanous homolog 2 [K05741]
- DIAPH3 (101528194): protein diaphanous homolog 3 isoform X1 [K05745]
- TNNC1 (101519670): troponin C, slow skeletal and cardiac muscles [K05865]
- SPTAN1 (101524981): spectrin alpha, non-erythrocytic (fodrin) [K06114]
- SPTBN5 (101524683): spectrin beta, non-erythrocytic 1/4/5 [K06115]
- SPTBN1 (101528534): spectrin beta, non-erythrocytic 1/4/5 [K06115]
- SPTBN4 (101533057): spectrin beta, non-erythrocytic 1/4/5 [K06115]
- COL1A1 (101529215): collagen alpha-1(I) chain [K06236]
- COL1A2 (101532362): collagen alpha-2(I) chain [K06236]
- COL4A3 (101526036): collagen alpha-3(IV) chain [K06237]
- COL4A4 (101526282): collagen alpha-4(IV) chain [K06237]
- COL4A2 (101526619): collagen alpha-2(IV) chain [K06237]
- COL4A1 (101526852): collagen alpha-1(IV) chain [K06237]
- COL4A6 (101527820): collagen alpha-6(IV) chain [K06237]
- COL4A5 (101528071): collagen alpha-5(IV) chain [K06237]
- COL6A5 (101525041): collagen alpha-5(VI) chain [K06238]
- COL6A6 (101525278): collagen alpha-6(VI) chain [K06238]
- COL6A2 (101531684): collagen alpha-2(VI) chain [K06238]
- COL6A1 (101531922): collagen alpha-1(VI) chain [K06238]
- COL6A3 (101535575): collagen alpha-3(VI) chain [K06238]
- AGRN (101527442): agrin [K06254]
- HSPG2 (101520034): basement membrane-specific heparan sulfate proteoglycan core protein [K06255]
- SDC1 (101517556): syndecan-1 [K06257]
- DAG1 (101526389): dystroglycan 1 [K06265]
- TLN2 (101525478): talin-2 [K06271]
- TLN1 (101533159): talin-1 [K06271]
- ZYX (101521262): zyxin isoform X1 [K06273]
- ITGA2B (101520786): integrin alpha-IIb [K06476]
- ITGA1 (101525898): integrin alpha-1 [K06480]
- ITGA2 (101526149): integrin alpha-2 [K06481]
- ITGA3 (101530218): integrin alpha-3 isoform X1 [K06482]
- ITGA4 (101530158): LOW QUALITY PROTEIN: integrin alpha-4 [K06483]
- ITGA5 (101526395): integrin alpha-5 [K06484]
- ITGA6 (101530070): integrin alpha-6 isoform X1 [K06485]
- ITGAV (101535157): integrin alpha-V [K06487]
- ITGB3 (101535964): integrin beta-3 [K06493]
- ITGB4 (101524034): integrin beta-4 isoform X1 [K06525]
- ITGA7 (101533998): integrin alpha-7 isoform X1 [K06583]
- ITGA8 (101536231): integrin alpha-8 [K06584]
- ITGA9 (101516513): integrin alpha-9 [K06585]
- ITGA10 (101516820): integrin alpha-10 isoform X1 [K06586]
- ITGA11 (101530576): integrin alpha-11 [K06587]
- ITGB5 (101525317): integrin beta-5 [K06588]
- ITGB6 (101525955): integrin beta-6 isoform X1 [K06589]
- ITGB7 (101522465): integrin beta-7 [K06590]
- ITGB8 (101523918): integrin beta-8 [K06591]
- VCAN (101536006): versican core protein isoform X1 [K06793]
- FBN1 (101522177): fibrillin-1 [K06825]
- NID1 (101528446): nidogen-1 [K06826]
- NID2 (101531253): nidogen-2 [K06826]
- DSG2 (101536648): desmoglein 2 [K07597]
- DSC2 (101525167): desmocollin-2 isoform X1 [K07601]
- VIM (101524063): vimentin [K07606]
- DES (101534266): desmin [K07610]
- LMNB2 (101516055): lamin B [K07611]
- LMNB1 (101518943): lamin B [K07611]
- BGN (101518597): biglycan [K08118]
- COL9A2 (101518721): collagen alpha-2(IX) chain [K08131]
- COL9A1 (101523908): collagen alpha-1(IX) chain [K08131]
- 101528760: collagen type IX alpha [K08131]
- COL9A3 (101534862): collagen alpha-3(IX) chain [K08131]
- CAPN3 (101533222): calpain-3 isoform X1 [K08573; EC 3.4.22.54]
- ANK2 (101533767): ankyrin-2 [K09255]
- ANK3 (101529933): ankyrin-3 [K09259]
- TPM3 (101524569): tropomyosin alpha-3 chain isoform X1 [K09290]
- CSRP1 (101526535): cysteine and glycine-rich protein [K09377]
- CSRP2 (101530842): cysteine and glycine-rich protein [K09377]
- CSRP3 (101532290): cysteine and glycine-rich protein [K09377]
- 101533621: cysteine and glycine-rich protein [K09377]
- JUP (101523333): junction plakoglobin [K10056]
- MYL2 (101533043): myosin regulatory light chain 2, ventricular/cardiac muscle isoform [K10351]
- MYH11 (101516265): myosin-11 isoform X1 [K10352]
- MYH14 (101517353): myosin-14 isoform X1 [K10352]
- MYH10 (101521747): myosin-10 isoform X1 [K10352]
- MYH9 (101535376): myosin-9 [K10352]
- ACTA1 (101520433): actin, alpha skeletal muscle [K10354]
- CAPZA2 (101518724): F-actin-capping protein subunit alpha-2 isoform X2 [K10364]
- CAPZA3 (101528659): F-actin-capping protein subunit alpha-3 [K10364]
- CAPZA1 (101535191): F-actin-capping protein subunit alpha-1 isoform X1 [K10364]
- CAPZB (101516771): F-actin-capping protein subunit beta isoform X1 [K10365]
- TMOD1 (101523669): tropomodulin [K10370]
- TMOD4 (101529133): tropomodulin [K10370]
- TMOD3 (101532586): tropomodulin [K10370]
- TMOD2 (101532828): tropomodulin [K10370]
- TNNI1 (101527188): troponin I, slow skeletal muscle [K10371]
- TNNT1 (118757684): troponin T, slow skeletal muscle [K10372]
- TPM1 (101523734): tropomyosin alpha-1 chain isoform X1 [K10373]
- TPM2 (101533399): tropomyosin 2 [K10374]
- TPM4 (101535879): tropomyosin 4 [K10375]
- DSP (101528920): desmoplakin [K10381]
- PLEC (101523347): plectin [K10388]
- TRIM54 (101525588): tripartite motif-containing protein 54 [K10653]
- TRIM55 (101529541): tripartite motif-containing protein 55 [K10654]
- TRIM63 (101532553): E3 ubiquitin-protein ligase TRIM63 [K10655; EC 2.3.2.27]
- TNNC2 (101521961): troponin C, skeletal muscle [K12042]
- TNNI2 (101526703): troponin I, fast skeletal muscle [K12043]
- TNNI3 (101533210): troponin I, cardiac muscle [K12044]
- TNNT2 (101527441): troponin T, cardiac muscle [K12045]
- TNNT3 (101534521): troponin T, fast skeletal muscle [K12046]
- ACTC1 (101524138): actin, alpha cardiac muscle 1 isoform X1 [K12314]
- ACTG2 (101532155): actin, gamma-enteric smooth muscle isoform X1 [K12315]
- MYBPC1 (101528570): myosin-binding protein C, slow-type [K12557]
- MYBPC2 (101526766): myosin-binding protein C, fast-type [K12558]
- SGCD (101527974): delta-sarcoglycan [K12563]
- SGCG (101518506): gamma-sarcoglycan [K12564]
- SGCA (101524256): alpha-sarcoglycan [K12565]
- SGCB (101519103): beta-sarcoglycan [K12566]
- TTN (101518430): titin isoform X1 [K12567; EC 2.7.11.1]
- MYBPC3 (101527713): myosin-binding protein C, cardiac-type [K12568]
- EMD (101525320): emerin [K12569]
- LMNA (101518714): lamin A/C [K12641]
- PKP2 (101536372): plakophilin 2 [K12642]
- MYL3 (101536163): myosin light chain 3 isoform X2 [K12749]
- 101520724: myosin light chain 4 [K12750]
- MYL7 (101522199): myosin regulatory light chain 2, atrial isoform [K12754]
- MYL9 (101535284): myosin regulatory light polypeptide 9 isoform X1 [K12755]
- MYL11 (101536586): myosin regulatory light chain 2, skeletal muscle isoform isoform X1 [K12758]
- ELN (101522798): elastin [K14211]
- FHL1 (101525113): four and a half LIM domains protein 1 isoform X1 [K14365]
- FHL2 (101529150): four and a half LIM domains protein 2 [K14380]
- SDC3 (101528421): syndecan 3 [K16337]
- SDC4 (101519771): syndecan 4 [K16338]
- THBS1 (101521365): thrombospondin-1 [K16857]
- FBLN2 (101525021): fibulin-2 isoform X1 [K17307]
- FBLN1 (101527729): fibulin-1 isoform X1 [K17307]
- OBSCN (101536183): obscurin [K17531; EC 2.7.11.1]
- NEB (101522011): LOW QUALITY PROTEIN: nebulin [K18267]
- SYNE1 (101522764): nesprin-1 [K19326]
- SYNE2 (101522384): nesprin-2 [K19346]
- SUN2 (101520837): SUN domain-containing protein 2 isoform X2 [K19347]
- SUN1 (101536713): LOW QUALITY PROTEIN: SUN domain-containing protein 1 [K19347]
- LBR (101518604): delta(14)-sterol reductase LBR [K19532; EC 1.3.1.70]
- COL3A1 (101533378): collagen alpha-1(III) chain [K19720]
- COL11A2 (101516599): collagen alpha-2(XI) chain [K19721]
- COL5A1 (101517263): collagen alpha-1(V) chain [K19721]
- COL24A1 (101524863): collagen alpha-1(XXIV) chain [K19721]
- COL27A1 (101527502): collagen alpha-1(XXVII) chain [K19721]
- COL5A3 (101531840): collagen alpha-3(V) chain [K19721]
- COL5A2 (101532733): collagen alpha-2(V) chain [K19721]
- COL11A1 (101535684): collagen alpha-1(XI) chain [K19721]
- PDLIM7 (101520264): PDZ and LIM domain protein 7 isoform X1 [K19867]
- PDLIM5 (101522816): PDZ and LIM domain protein 5 isoform X1 [K19867]
- LDB3 (101534787): LIM domain-binding protein 3 isoform X1 [K19867]
- MYOT (101533892): myotilin isoform X1 [K19875]
- TCAP (101526910): telethonin [K19879]
- ACTN3 (101522257): alpha-actinin-3 isoform X1 [K21073]
- ACTN2 (101529913): alpha-actinin-2 isoform X1 [K21073]
- ANKRD1 (101521222): ankyrin repeat domain-containing protein 1 [K21433]
- ANKRD2 (101517705): LOW QUALITY PROTEIN: ankyrin repeat domain-containing protein 2 [K21434]
- ANKRD23 (101534642): ankyrin repeat domain-containing protein 23 [K21438]
- SYNE3 (101524401): nesprin-3 [K21761]
- MYPN (101535197): myopalladin [K22028]
- LMOD2 (101523066): leiomodin [K22030]
- LMOD1 (101525482): leiomodin [K22030]
- LMOD3 (101530680): leiomodin [K22030]
- SSPN (101534893): sarcospan [K22194]
- FBN3 (101517853): LOW QUALITY PROTEIN: fibrillin-3 [K23342]
- FBN2 (101533414): fibrillin-2 [K23342]
- PDLIM1 (101519419): PDZ and LIM domain protein 1 [K23353]
- PDLIM2 (101520117): LOW QUALITY PROTEIN: PDZ and LIM domain protein 2 [K23353]
- PDLIM4 (101522957): PDZ and LIM domain protein 4 isoform X1 [K23353]
- PDLIM3 (101524533): PDZ and LIM domain protein 3 isoform X1 [K23353]
- SPTBN2 (101520460): spectrin beta, non-erythrocytic 2 [K23932]
- FMNL1 (101516306): formic-like protein [K23957]
- FMNL2 (101533685): formic-like protein [K23957]
- FMNL3 (101534763): formic-like protein [K23957]
- INF2 (101535694): inverted formin-2 [K23958]
- SNTA1 (101529611): alpha-syntrophin [K24063]
- SNTB1 (101516975): beta-syntrophin [K24064]
- SNTB2 (101530281): beta-syntrophin [K24064]
- SYNPO2 (101528664): synaptopodin-2 [K24066]
- FHL3 (101525769): four and a half LIM domains protein 3 [K24414]
- NRAP (101520315): nebulin-related-anchoring protein isoform X1 [K24421]
- MYBPH (101521370): myosin-binding protein H [K24494]
- MYBPHL (101533242): myosin-binding protein H-like [K24494]
- MYOM2 (101521492): myomesin-2 [K24495]
- MYOM1 (101532672): myomesin-1 isoform X1 [K24495]
- MYOM3 (101534978): myomesin-3 [K24495]
- NEBL (101534771): nebulette [K25865]
- DTNA (101518365): dystrobrevin alpha [K26998]
- SGCE (101532849): epsilon-sarcoglycan [K27061]
- XIRP2 (101517611): xin actin-binding repeat-containing protein [K27381]
- XIRP1 (101526716): xin actin-binding repeat-containing protein [K27381]
- CKM (101521521): creatine kinase M-type [K27382; EC 2.7.3.2]
- FLNC (101529389): filamin-C [K27393]
- TMEM43 (101535682): transmembrane protein 43 [K27488]
